Organism: Parvularcula bermudensis HTCC2503. Proteins placed by automatic annotation (unreviewed entries).

Sub-pathway: L-homoserine from L-aspartate
Step 1 of 3: aspartate kinase (EC 2.7.2.4). Genes: PB2503_12764 (E0TFN0)
  L-aspartate + ATP = 4-phospho-L-aspartate + ADP [RHEA:23776]
Step 2 of 3: aspartate-semialdehyde dehydrogenase (EC 1.2.1.11). Genes: asd (PB2503_03357, E0TDJ2)
  L-aspartate 4-semialdehyde + phosphate + NADP(+) = 4-phospho-L-aspartate + NADPH + H(+) [RHEA:24284]

Sub-pathway: L-methionine from L-homocysteine (MetH route)
Step 1 of 1: methionine synthase (EC 2.1.1.13). Genes: PB2503_02307 (E0TCA6)
  (6S)-5-methyl-5,6,7,8-tetrahydrofolate + L-homocysteine = (6S)-5,6,7,8-tetrahydrofolate + L-methionine [RHEA:11172]

Sub-pathway: O-succinyl-L-homoserine from L-homoserine
Step 1 of 1: homoserine O-succinyltransferase (EC 2.3.1.46). Genes: metAS (PB2503_09859, E0TED8)
  L-homoserine + succinyl-CoA = O-succinyl-L-homoserine + CoA [RHEA:22008]

Not placed at a step:
Other members. Genes: PB2503_10209 (E0TFG9)

Pathway: L-methionine biosynthesis via de novo pathway (amino-acid biosynthesis) in Parvularcula bermudensis HTCC2503.
